Organism: Zea mays CML333
Source: MaizeGDB_E2P2_CML333 E2P2 pathway table (computationally predicted pathway/genome database)

Reaction steps:
1. H+ + AMP + H2O => IMP + ammonium (EC 3.5.4.17, 3.5.4.6)
   no enzyme is linked to this step in the database
2. IMP + H2O + NAD+ <=> XMP + NADH + H+ (EC 1.1.1.205)
   enzyme: IMP dehydrogenase, encoded by Zm00026ab057570, Zm00026ab059720, Zm00026ab089350, Zm00026ab193420, Zm00026ab215940
3. XMP + H2O => xanthosine + phosphate (EC 3.1.3.5)
   enzyme: 5'-nucleotidase, encoded by Zm00026ab059290, Zm00026ab156130, Zm00026ab220880, Zm00026ab305950, Zm00026ab317110, Zm00026ab337210, Zm00026ab364630
4. xanthosine + H2O => D-ribofuranose + xanthine (EC 3.2.2.1)
   enzyme: purine nucleosidase, encoded by Zm00026ab096400
5. IMP + H2O => inosine + phosphate (EC 3.1.3.99, 3.1.3.5)
   no enzyme is linked to this step in the database
   follows step 1
6. inosine + H2O => D-ribofuranose + hypoxanthine (EC 3.2.2.2)
   enzyme: inosine nucleosidase, encoded by Zm00026ab059060, Zm00026ab127590, Zm00026ab295370, Zm00026ab337350, Zm00026ab353130, Zm00026ab410920
7. hypoxanthine + NAD+ + H2O => xanthine + NADH + H+ (EC 1.17.1.4)
   no enzyme is linked to this step in the database
8. xanthine + NAD+ + H2O <=> urate + NADH + H+ (EC 1.17.1.4)
   enzyme: xanthine dehydrogenase, encoded by Zm00026ab020800
   follows step 4

Genes (20): Zm00026ab057570, Zm00026ab059720, Zm00026ab089350, Zm00026ab193420, Zm00026ab215940, Zm00026ab059290, Zm00026ab156130, Zm00026ab220880, Zm00026ab305950, Zm00026ab317110, Zm00026ab337210, Zm00026ab364630, Zm00026ab096400, Zm00026ab059060, Zm00026ab127590, Zm00026ab295370, Zm00026ab337350, Zm00026ab353130, Zm00026ab410920, Zm00026ab020800

The pathway described above is: adenosine nucleotides degradation I

Identifier: PWY-6596
Synonyms: purine nucleotide catabolism
Pathway class: Adenosine Nucleotide Degradation
Evidence in the reference record: computational

Summary (from the reference record of this pathway):
General Background The distinction between nucleoside degradation and salvage is not always straight forward. A general rule is that degradation pathways start with the nucleotide forms and convert them to simpler forms, eventually leading to complete mineralization, while salvage pathways start with either the nucleoside or the free base form, and convert those to the nucleotide forms. Nucleotide recycling is achieved by a combination of both types - a nucleotide is partially degraded via a degradation pathway, but the products are shuttled into a salvage pathway rather then towrds complete mineralization. About This Pathway In most plants, purine nucleotides are completely degraded to CO2 and ammonia via the ureides S-allantoin and allantoate. This degradation proceeds via the intermediates xanthine and urate. The initial step of AMP degradation is the conversion of AMP to IMP, which is converted to xanthine in two alternative routes, via xanthosine or hypoxanthine. The product of this pathway, urate, is converted to to S-allantoin as described in urate degradation to allantoin. The plant pathway is very similar to that found in mammals. However, mammals do not have the enzyme guanosine deaminase (EC 3.5.4.15) [PMID 14725335] (see purine nucleotides degradation II (aerobic)).
